L-proline biosynthesis in Paraburkholderia caffeinitolerans

Class: Amino-acid biosynthesis. Proteins placed by automatic annotation (unreviewed entries).

Sub-pathway: L-glutamate 5-semialdehyde from L-glutamate
Step 1 of 2: glutamate 5-kinase (EC 2.7.2.11). Genes: proB (LMG28688_05918, A0A6J5GSW0)
  L-glutamate + ATP = L-glutamyl 5-phosphate + ADP [RHEA:14877]
Step 2 of 2: glutamate-5-semialdehyde dehydrogenase (EC 1.2.1.41). Genes: proA_1 (LMG28688_00001, A0A6J5F902)
  L-glutamate 5-semialdehyde + phosphate + NADP(+) = L-glutamyl 5-phosphate + NADPH + H(+) [RHEA:19541]

Sub-pathway: L-proline from L-glutamate 5-semialdehyde
Step 1 of 1: pyrroline-5-carboxylate reductase (EC 1.5.1.2). Genes: proC_1 (LMG28688_00070, A0A6J5FAH9)
  L-proline + NADP(+) = (S)-1-pyrroline-5-carboxylate + NADPH + 2 H(+) [RHEA:14109]
  L-proline + NAD(+) = (S)-1-pyrroline-5-carboxylate + NADH + 2 H(+) [RHEA:14105]
